One subsystem of 74940 (GEMsforTrophicLevels), a genome-scale metabolic model of Oncorhynchus tshawytscha: 28 reactions and 34 genes.

- dolichyl-phosphate + H+ + O-D-mannosylprotein ⇌ [protein]-L-serine + dolichyl-phosphate-D-mannose in the cytosol. HMR_8378 (EC 2.4.1.109), encoded by pomt2 or pomt1.
- PI pool + UDP-N-acetylglucosamine → H+ + N-acetyl-D-glucosaminylphosphatidylinositol + UDP in the cytosol. HMR_8379 (EC 2.4.1.198), encoded by ((ENSOTSG00005028744 or ENSOTSG00005039227) and (piga or LOC112225407) and pigh and ENSOTSG00005027367) or ENSOTSG00005031963 or ENSOTSG00005032414 or LOC112239463 or ENSOTSG00005044650.
- H2O + N-acetyl-D-glucosaminylphosphatidylinositol → 6-(alpha-D-glucosaminyl)-1-phosphatidyl-1D-myo-inositol + acetate in the cytosol. HMR_8380 (EC 3.5.1.89), encoded by pigl.
- 6-(alpha-D-glucosaminyl)-1-phosphatidyl-1D-myo-inositol + palmitoyl-CoA → CoA + glucosaminyl-acylphosphatidylinositol in the cytosol. HMR_8381 (EC 2.3.-.-), encoded by pigw.
- PI pool + UDP-N-acetylglucosamine → H+ + N-acetyl-D-glucosaminylphosphatidylinositol + UDP in the endoplasmic reticulum. HMR_7185 (EC 2.4.1.198), encoded by ((ENSOTSG00005028744 or ENSOTSG00005039227) and (piga or LOC112225407) and pigh and ENSOTSG00005027367) or ENSOTSG00005031963 or ENSOTSG00005032414 or LOC112239463 or ENSOTSG00005044650.
- H2O + N-acetyl-D-glucosaminylphosphatidylinositol → 6-(alpha-D-glucosaminyl)-1-phosphatidyl-1D-myo-inositol + acetate in the endoplasmic reticulum. HMR_7186 (EC 3.5.1.89), encoded by pigl.
- 6-(alpha-D-glucosaminyl)-1-phosphatidyl-1D-myo-inositol + palmitoyl-CoA → CoA + glucosaminyl-acylphosphatidylinositol in the endoplasmic reticulum. HMR_7187 (EC 2.3.-.-), encoded by pigw.
- dolichyl-phosphate-D-mannose + glucosaminyl-acylphosphatidylinositol → dolichyl-phosphate + H+ + mgacpail heparan sulfate in the endoplasmic reticulum. HMR_8383 (EC 2.4.1.-), encoded by pigx and pigm.
- dolichyl-phosphate-D-mannose + mgacpail heparan sulfate → dolichyl-phosphate + H+ + m2gacpail heparan sulfate in the endoplasmic reticulum. HMR_8384 (EC 2.4.1.-), encoded by ENSOTSG00005004600 or pigv.
- dolichyl-phosphate-D-mannose + m2gacpail heparan sulfate → dolichyl-phosphate + H+ + m3gacpail heparan sulfate in the endoplasmic reticulum. HMR_8385 (EC 2.4.1.-), encoded by pigb.
- m3gacpail heparan sulfate + PE-LD pool → 1,2-diacylglycerol-LD-PE pool + em3gacpail heparan sulfate in the endoplasmic reticulum. HMR_8393, encoded by pigo or LOC112223428 or ENSOTSG00005025558 or LOC112256359 or LOC112221074.
- em3gacpail heparan sulfate + PE-LD pool → 1,2-diacylglycerol-LD-PE pool + emem2gacpail heparan sulfate in the endoplasmic reticulum. HMR 8395, encoded by LOC112223428 or ENSOTSG00005025558 or LOC112256359 or LOC112221074.
- emem2gacpail heparan sulfate + PE-LD pool → 1,2-diacylglycerol-LD-PE pool + gpi heparan sulfate in the endoplasmic reticulum. HMR 8399 (EC 2.7.-.-), encoded by pign.
- glycophosphatidylinositol-(GPI)-anchored-protein-precursor + gpi heparan sulfate → gpi_prot heparan sulfate + gpi_sig in the endoplasmic reticulum. HMR_8404, encoded by (pigt or ENSOTSG00005045319) and (ENSOTSG00005018054 or ENSOTSG00005044452 or ENSOTSG00005045724) and LOC112254116 and pigs and pigk.
- gpi_prot heparan sulfate + H2O → dgpi_prot heparan sulfate + H+ + palmitate in the endoplasmic reticulum. HMR_8405 (EC 3.1.-.-), encoded by pgap1.
- em3gacpail heparan sulfate + PE-LD pool → 1,2-diacylglycerol-LD-PE pool + em2emgacpail heparan sulfate in the endoplasmic reticulum. HMR 8397 (EC 2.7.-.-), encoded by pign.
- em2emgacpail heparan sulfate + PE-LD pool → 1,2-diacylglycerol-LD-PE pool + gpi heparan sulfate in the endoplasmic reticulum. HMR_8398, encoded by LOC112223428 or ENSOTSG00005025558 or LOC112256359 or LOC112221074.
- em2emgacpail heparan sulfate + glycophosphatidylinositol-(GPI)-anchored-protein-precursor → em2emgacpail_prot heparan sulfate + gpi_sig in the endoplasmic reticulum. HMR_8402, encoded by (pigt or ENSOTSG00005045319) and (ENSOTSG00005018054 or ENSOTSG00005044452 or ENSOTSG00005045724) and LOC112254116 and pigs and pigk.
- em2emgacpail_prot heparan sulfate + H2O → dem2emgacpail_prot heparan sulfate + H+ + palmitate in the endoplasmic reticulum. HMR_8403 (EC 3.1.-.-), encoded by pgap1.
- m3gacpail heparan sulfate + PE-LD pool → 1,2-diacylglycerol-LD-PE pool + m2emgacpail heparan sulfate in the endoplasmic reticulum. HMR_8394 (EC 2.7.-.-), encoded by pign.
- m2emgacpail heparan sulfate + PE-LD pool → 1,2-diacylglycerol-LD-PE pool + em2emgacpail heparan sulfate in the endoplasmic reticulum. HMR_8396, encoded by pigo or LOC112223428 or ENSOTSG00005025558 or LOC112256359 or LOC112221074.
- glycophosphatidylinositol-(GPI)-anchored-protein-precursor + m3gacpail heparan sulfate → gpi_sig + m3gacpail_prot heparan sulfate in the endoplasmic reticulum. HMR_8406, encoded by (pigt or ENSOTSG00005045319) and (ENSOTSG00005018054 or ENSOTSG00005044452 or ENSOTSG00005045724) and LOC112254116 and pigs and pigk.
- m2gacpail heparan sulfate + PE-LD pool → 1,2-diacylglycerol-LD-PE pool + memgacpail heparan sulfate in the endoplasmic reticulum. HMR_8392 (EC 2.7.-.-), encoded by pign.
- dolichyl-phosphate-D-mannose + memgacpail heparan sulfate → dolichyl-phosphate + H+ + m2emgacpail heparan sulfate in the endoplasmic reticulum. HMR_8388 (EC 2.4.1.-), encoded by pigb.
- mgacpail heparan sulfate + PE-LD pool → 1,2-diacylglycerol-LD-PE pool + emgacpail heparan sulfate in the endoplasmic reticulum. HMR_8391 (EC 2.7.-.-), encoded by pign.
- dolichyl-phosphate-D-mannose + emgacpail heparan sulfate → dolichyl-phosphate + H+ + memgacpail heparan sulfate in the endoplasmic reticulum. HMR_8387 (EC 2.4.1.-), encoded by ENSOTSG00005004600 or pigv.
- m3emgacpail heparan sulfate + PE-LD pool → 1,2-diacylglycerol-LD-PE pool + mem2emgacpail heparan sulfate in the endoplasmic reticulum. HMR_8401, encoded by pigo or LOC112223428 or ENSOTSG00005025558 or LOC112256359 or LOC112221074.
- glycophosphatidylinositol-(GPI)-anchored-protein-precursor + mem2emgacpail heparan sulfate → gpi_sig + mem2emgacpail_prot heparan sulfate in the endoplasmic reticulum. HMR_8407, encoded by (pigt or ENSOTSG00005045319) and (ENSOTSG00005018054 or ENSOTSG00005044452 or ENSOTSG00005045724) and LOC112254116 and pigs and pigk.

Subsystem: Glycosylphosphatidylinositol (GPI)-anchor biosynthesis